Organism: Canis lupus familiaris. Proteins placed by automatic annotation (unreviewed entries).

Sub-pathway: 7,8-dihydroneopterin triphosphate from GTP
Step 1 of 1: GTP cyclohydrolase I (EC 3.5.4.16). Genes: GCH1 (A0A8I3NRN2)
  GTP + H2O = 7,8-dihydroneopterin 3'-triphosphate + formate + H(+) [RHEA:17473]

Pathway: 7,8-dihydroneopterin triphosphate biosynthesis (cofactor biosynthesis) in Canis lupus familiaris.
